Organism: Helicobacter cetorum MIT 99-5656. Proteins placed by automatic annotation (unreviewed entries).

Member: thymidylate synthase (FAD) (EC 2.1.1.148). Genes: thyX (HCD_04640, I0ESL5)
  dUMP + (6R)-5,10-methylene-5,6,7,8-tetrahydrofolate + NADPH + H(+) = dTMP + (6S)-5,6,7,8-tetrahydrofolate + NADP(+) [RHEA:29043]

Pathway: dTTP biosynthesis (pyrimidine metabolism) in Helicobacter cetorum MIT 99-5656.
